A KEGG organism pathway
Organism: Physeter macrocephalus (sperm whale) (Eukaryotes > Animals > Mammals > Artiodactyla)
Projected from a reference pathway through KEGG orthologs, so not all of it need apply to this organism.

[Interactions and regulation (reference wiring, genes placed by orthology)]
* BGC 945 inhibits TYMS.
* Plevitrexed (INN) inhibits TYMS.
* Talotrexin ammonium (USAN) inhibits DHFR/102996745 [DHFR]/114484810 [DHFR].
* Trimetrexate (USAN/INN) inhibits DHFR/102996745 [DHFR]/114484810 [DHFR].
* CHUK group (CHUK, IKBKB, IKBKG, 114485485 [IKBKG]) indirectly activates NFKB1/RELA.
* NFKB1/RELA induces expression of TNF, IL1B and IL6.

[Genes]
* DHFR (102979513): dihydrofolate reductase isoform X1 [K00287; EC 1.5.1.3]
* 102996745: dihydrofolate reductase-like [K00287; EC 1.5.1.3]
* 114484810: dihydrofolate reductase-like [K00287; EC 1.5.1.3]
* MTR (102993533): methionine synthase [K00548; EC 2.1.1.13]
* TYMS (102988335): thymidylate synthase [K00560; EC 2.1.1.45]
* SHMT2 (102975610): serine hydroxymethyltransferase, mitochondrial [K00600; EC 2.1.2.1]
* SHMT1 (102975788): serine hydroxymethyltransferase, cytosolic isoform X2 [K00600; EC 2.1.2.1]
* ATIC (102979545): bifunctional purine biosynthesis protein ATIC [K00602; EC 2.1.2.3, 3.5.4.10]
* GGH (102976253): gamma-glutamyl hydrolase isoform X1 [K01307; EC 3.4.19.9]
* FPGS (102988851): folylpolyglutamate synthase, mitochondrial isoform X1 [K01930; EC 6.3.2.17]
* NFKB1 (102981135): nuclear factor NF-kappa-B p105 subunit isoform X1 [K02580]
* TNF (102983069): tumor necrosis factor [K03156]
* CHUK (102977668): inhibitor of nuclear factor kappa-B kinase subunit alpha isoform X2 [K04467; EC 2.7.11.10]
* IL1B (102994188): interleukin-1 beta [K04519]
* RELA (102974198): transcription factor p65 isoform X1 [K04735]
* IL6 (102980126): interleukin-6 [K05405]
* ABCC1 (102994606): multidrug resistance-associated protein 1 isoform X1 [K05665; EC 7.6.2.3]
* ABCC2 (102984758): ATP-binding cassette sub-family C member 2 [K05666]
* ABCC3 (102978253): LOW QUALITY PROTEIN: ATP-binding cassette sub-family C member 3 [K05667]
* ABCC5 (102977391): ATP-binding cassette sub-family C member 5 isoform X4 [K05668]
* 102975085: ATP-binding cassette sub-family C member 4 [K05673]
* 102978232: LOW QUALITY PROTEIN: ATP-binding cassette sub-family C member 4-like [K05673]
* ABCG2 (102975897): broad substrate specificity ATP-binding cassette transporter ABCG2 [K05681]
* IKBKB (102976706): inhibitor of nuclear factor kappa-B kinase subunit beta [K07209; EC 2.7.11.10]
* IKBKG (102980964): NF-kappa-B essential modulator [K07210]
* 114485485: NF-kappa-B essential modulator-like isoform X1 [K07210]
* 102995560: folate receptor alpha isoform X1 [K13649]
* FOLR1 (102995829): folate receptor alpha [K13649]
* FOLR2 (102996106): folate receptor beta [K13649]
* SLC19A1 (102978369): reduced folate transporter isoform X1 [K14609]
* SLC46A1 (102986690): proton-coupled folate transporter [K14613]
* MTHFR (102986652): methylenetetrahydrofolate reductase (NADPH) isoform X4 [K25004; EC 1.5.1.53]

This pathway is Antifolate resistance - Physeter macrocephalus (sperm whale).
KEGG pathway pcad01523
Class: Human Diseases > Drug resistance: antineoplastic
